L-phenylalanine degradation in Bordetella genomosp. 11

Class: Amino-acid degradation. Proteins placed by automatic annotation (unreviewed entries).

Sub-pathway: acetoacetate and fumarate from L-phenylalanine
Step 4 of 6: homogentisate 1,2-dioxygenase (EC 1.13.11.5). Genes: hmgA (CAL28_02510, A0A261UZ42)
  homogentisate + O2 = 4-maleylacetoacetate + H(+) [RHEA:15449]

Not placed at a step:
Other members. Genes: CAL28_02505 (A0A261UYE3)
